FAD biosynthesis in Thermoactinomyces mirandus

Class: Cofactor biosynthesis. Proteins placed by automatic annotation (unreviewed entries).

Sub-pathway: FAD from FMN
Step 1 of 1: FAD synthase (EC 2.7.7.2). Genes: H2C83_15540 (A0A7W2ATE7)
  FMN + ATP + H(+) = FAD + diphosphate [RHEA:17237]
Step 1 of 1: FAD synthase (EC 2.7.7.2); riboflavin kinase (EC 2.7.1.26). Genes: H2C83_07120 (A0A7W2AS50)
  FMN + ATP + H(+) = FAD + diphosphate [RHEA:17237]
  riboflavin + ATP = FMN + ADP + H(+) [RHEA:14357]
